A KEGG organism pathway
Organism: Brucella ovis (Prokaryotes > Bacteria > Alphaproteobacteria > Brucella)
Derived from the reference map by orthology, which does not show that the pathway is active here.

Reaction sequence 1:
(1) Pantothenate => D-4'-Phosphopantothenate. ATP + Pantothenate <=> ADP + D-4'-Phosphopantothenate (R03018, EC 2.7.1.33). Catalysed by type I pantothenate kinase: coaA (BOV_2007).
(2) D-4'-Phosphopantothenate => (R)-4'-Phosphopantothenoyl-L-cysteine. CTP + D-4'-Phosphopantothenate + L-Cysteine <=> CMP + Diphosphate + (R)-4'-Phosphopantothenoyl-L-cysteine (R04231, EC 6.3.2.5). Catalysed by phosphopantothenoylcysteine decarboxylase / phosphopantothenate---cysteine ligase: coaBC (BOV_A1001).
(3) (R)-4'-Phosphopantothenoyl-L-cysteine => Pantetheine 4'-phosphate. (R)-4'-Phosphopantothenoyl-L-cysteine <=> Pantetheine 4'-phosphate + CO2 (R03269, EC 4.1.1.36). Catalysed by phosphopantothenoylcysteine decarboxylase / phosphopantothenate---cysteine ligase: coaBC.
(4) Pantetheine 4'-phosphate <=> Dephospho-CoA. ATP + Pantetheine 4'-phosphate <=> Diphosphate + Dephospho-CoA (R03035, EC 2.7.7.3). Catalysed by pantetheine-phosphate adenylyltransferase: coaD (BOV_1056).
(5) Dephospho-CoA => CoA. ATP + Dephospho-CoA <=> ADP + CoA (R00130, EC 2.7.1.24). Catalysed by dephospho-CoA kinase: coaE (BOV_1990).

Reaction sequence 2:
(1) Uracil <=> 5,6-Dihydrouracil. 5,6-Dihydrouracil + NAD+ <=> Uracil + NADH + H+ (R00977, EC 1.3.1.1). Catalysed by dihydropyrimidine dehydrogenase (NAD+) subunit PreT: BOV_0297; dihydropyrimidine dehydrogenase (NAD+) subunit PreA: BOV_0296.
(2) 5,6-Dihydrouracil => 3-Ureidopropionate. 5,6-Dihydrouracil + H2O <=> 3-Ureidopropionate (R02269, EC 3.5.2.2). Catalysed by dihydropyrimidinase: hydA (BOV_0292).
(3) 3-Ureidopropionate => beta-Alanine. 3-Ureidopropionate + H2O <=> beta-Alanine + CO2 + Ammonia (R00905, EC 3.5.1.6). Catalysed by beta-ureidopropionase / N-carbamoyl-L-amino-acid hydrolase: BOV_0293.
(4) New starting compound: Thymine => (R)-5,6-Dihydrothymine. (R)-5,6-Dihydrothymine + NAD+ <=> Thymine + NADH + H+ (R11026, EC 1.3.1.1). Catalysed by dihydropyrimidine dehydrogenase (NAD+) subunit PreT: BOV_0297; dihydropyrimidine dehydrogenase (NAD+) subunit PreA: BOV_0296.
(5) (R)-5,6-Dihydrothymine => (R)-3-Ureidoisobutyrate. (R)-5,6-Dihydrothymine + H2O <=> (R)-3-Ureidoisobutyrate (R03055, EC 3.5.2.2). Catalysed by dihydropyrimidinase: hydA.
(6) (R)-3-Ureidoisobutyrate => (R)-3-Amino-2-methylpropanoate. (R)-3-Ureidoisobutyrate + H2O <=> (R)-3-Amino-2-methylpropanoate + CO2 + Ammonia (R04666, EC 3.5.1.6). Catalysed by beta-ureidopropionase / N-carbamoyl-L-amino-acid hydrolase: BOV_0293.

Reaction sequence 3 (genes listed for only part of it):
(1) L-Valine <=> 3-Methyl-2-oxobutanoic acid. L-Valine + 2-Oxoglutarate <=> 3-Methyl-2-oxobutanoic acid + L-Glutamate (R01214, EC 2.6.1.42). Catalysed by branched-chain amino acid aminotransferase: BOV_A0626.
(2) 3-Methyl-2-oxobutanoic acid => 2-Dehydropantoate. 5,10-Methylenetetrahydrofolate + 3-Methyl-2-oxobutanoic acid + H2O <=> Tetrahydrofolate + 2-Dehydropantoate (R01226, EC 2.1.2.11). Catalysed by 3-methyl-2-oxobutanoate hydroxymethyltransferase: panB (BOV_0347).
(3) 2-Dehydropantoate <=> (R)-Pantoate. Reaction R02472. No gene is listed for this step.
(4) New starting compound: L-Aspartate => beta-Alanine. Reaction R00489. No gene is listed for this step.
(5) (R)-Pantoate + beta-Alanine => Pantothenate. ATP + (R)-Pantoate + beta-Alanine <=> AMP + Diphosphate + Pantothenate (R02473, EC 6.3.2.1). Catalysed by pantoate--beta-alanine ligase: panC (BOV_0346).

Further reactions:
3-Aminopropanal => beta-Alanine. 3-Aminopropanal + NAD+ + H2O <=> beta-Alanine + NADH + H+ (R00904, EC 1.2.1.3). Catalysed by aldehyde dehydrogenase (NAD+): BOV_A0956, BOV_A0631.
Pantetheine 4'-phosphate <=> Dephospho-CoA. Dephospho-CoA + H2O <=> Pantetheine 4'-phosphate + AMP (R03036, EC 3.6.1.9). Catalysed by nucleoside triphosphate diphosphatase: BOV_1031.
CoA + Apo-[acyl-carrier protein] => Acyl-carrier protein + Adenosine 3',5'-bisphosphate. CoA + Apo-[acyl-carrier protein] <=> Adenosine 3',5'-bisphosphate + Acyl-carrier protein (R01625, EC 2.7.8.7). Catalysed by holo-[acyl-carrier protein] synthase: acpS (BOV_0652).
Pyruvate => (S)-2-Acetolactate. (S)-2-Acetolactate + CO2 <=> 2 Pyruvate (R00226, EC 2.2.1.6). Catalysed by acetolactate synthase I/II/III large subunit: ilvB (BOV_1346); acetolactate synthase I/III small subunit: ilvN (BOV_1345).
(S)-2-Acetolactate => (R)-2,3-Dihydroxy-3-methylbutanoate. (R)-2,3-Dihydroxy-3-methylbutanoate + NADP+ <=> (S)-2-Acetolactate + NADPH + H+ (R04439, EC 1.1.1.86). Catalysed by ketol-acid reductoisomerase: ilvC (BOV_1337).
(R)-2,3-Dihydroxy-3-methylbutanoate => 3-Methyl-2-oxobutanoic acid. (R)-2,3-Dihydroxy-3-methylbutanoate <=> 3-Methyl-2-oxobutanoic acid + H2O (R04441, EC 4.2.1.9). Catalysed by dihydroxy-acid dehydratase: ilvD (BOV_0097).
Pantetheine => Pantetheine 4'-phosphate. ATP + Pantetheine <=> ADP + Pantetheine 4'-phosphate (R02971, EC 2.7.1.33). Catalysed by type I pantothenate kinase: coaA.
N-((R)-Pantothenoyl)-L-cysteine => (R)-4'-Phosphopantothenoyl-L-cysteine. ATP + N-((R)-Pantothenoyl)-L-cysteine <=> ADP + (R)-4'-Phosphopantothenoyl-L-cysteine (R04391, EC 2.7.1.33). Catalysed by type I pantothenate kinase: coaA.

Name of this pathway: Pantothenate and CoA biosynthesis - Brucella ovis
KEGG pathway bov00770
Class: Metabolism > Metabolism of cofactors and vitamins

Modules complete in this genome:
Valine/isoleucine biosynthesis, pyruvate => valine / 2-oxobutanoate => isoleucine (M00019)
Pyrimidine degradation, uracil => beta-alanine, thymine => 3-aminoisobutanoate (M00046)
Coenzyme A biosynthesis, pantothenate => CoA (M00120)
